Organism: Aquimarina spongiae. Proteins placed by automatic annotation (unreviewed entries).

Member: beta-ketoacyl-[acyl-carrier-protein] synthase III (EC 2.3.1.180). Genes: fabH (SAMN04488508_102480, A0A1M6D7Z8), fabH (SAMN04488508_104340, A0A1M6FKT6)
  malonyl-[ACP] + acetyl-CoA + H(+) = 3-oxobutanoyl-[ACP] + CO2 + CoA [RHEA:12080]
Member: 3-oxoacyl-[acyl-carrier-protein] reductase (EC 1.1.1.100). Genes: SAMN04488508_101404 (A0A1M6APJ8)
  a (3R)-hydroxyacyl-[ACP] + NADP(+) = a 3-oxoacyl-[ACP] + NADPH + H(+) [RHEA:17397]
Member: beta-ketoacyl-[acyl-carrier-protein] synthase I (EC 2.3.1.41); beta-ketoacyl-[acyl-carrier-protein] synthase II (EC 2.3.1.179). Genes: SAMN04488508_104291 (A0A1M6FHI5)
  a fatty acyl-[ACP] + malonyl-[ACP] + H(+) = a 3-oxoacyl-[ACP] + holo-[ACP] + CO2 [RHEA:22836]
  (9Z)-hexadecenoyl-[ACP] + malonyl-[ACP] + H(+) = 3-oxo-(11Z)-octadecenoyl-[ACP] + holo-[ACP] + CO2 [RHEA:55040]
Other members. Genes: acpP (SAMN04488508_101684, A0A1M6B8Q6), acpP (SAMN04488508_104292, A0A1M6FHV1), SAMN04488508_104339 (A0A1M6FKL7)

Pathway: fatty acid biosynthesis (lipid metabolism) in Aquimarina spongiae.
